# Propanoate metabolism - Clostridium saccharoperbutylacetonicum
KEGG pathway csr00640
Organism: Clostridium saccharoperbutylacetonicum (Prokaryotes > Bacteria > Clostridia > Clostridium)
Projected from a reference pathway through KEGG orthologs, so not all of it need apply to this organism.
Class: Metabolism > Carbohydrate metabolism

[Reactions]
Propanoyl-CoA <=> Propenoyl-CoA. Electron-transferring flavoprotein + Propanoyl-CoA <=> Reduced electron-transferring flavoprotein + Propenoyl-CoA (R04432, EC 1.3.8.1). Catalysed by butyryl-CoA dehydrogenase: bcd1 (Cspa_c04340), bcd3 (Cspa_c20900).
(Z)-But-2-ene-1,2,3-tricarboxylate <=> (2S,3R)-3-Hydroxybutane-1,2,3-tricarboxylate. (2S,3R)-3-Hydroxybutane-1,2,3-tricarboxylate <=> (Z)-But-2-ene-1,2,3-tricarboxylate + H2O (R04425, EC 4.2.1.99). Catalysed by aconitate hydratase A / 2-methylisocitrate dehydratase: leuC1 (Cspa_c00810).
Propanoyl phosphate <=> Propanoyl-CoA. Propanoyl-CoA + Orthophosphate <=> Propanoyl phosphate + CoA (R00921, EC 2.3.1.8). Catalysed by phosphate acetyltransferase: pta (Cspa_c13010).
2-Oxobutanoate <=> Propanoyl-CoA. 2-Oxobutanoate + CoA <=> Propanoyl-CoA + Formate (R06987, EC 2.3.1.54). Catalysed by formate C-acetyltransferase: pfl1 (Cspa_c10940), pfl2 (Cspa_c25010).
Propanoate <=> Propanoyl-CoA. Acetyl-CoA + Propanoate <=> Acetate + Propanoyl-CoA (R00928, EC 2.8.3.1). Catalysed by propionate CoA-transferase: Cspa_c20850, Cspa_c38280.
Propanoate <=> Propanoyl phosphate. ATP + Propanoate <=> ADP + Propanoyl phosphate (R01353, EC 2.7.2.1). Catalysed by acetate kinase: ackA1 (Cspa_c13020), ackA2 (Cspa_c30040).
beta-Alanine <=> 3-Oxopropanoate. beta-Alanine + 2-Oxoglutarate <=> 3-Oxopropanoate + L-Glutamate (R00908, EC 2.6.1.120, 2.6.1.19). Catalysed by 4-aminobutyrate aminotransferase / (S)-3-amino-2-methylpropionate transaminase / 5-aminovalerate transaminase: gabT (Cspa_c46310); beta-alanine---2-oxoglutarate transaminase: Cspa_c41400.
Acetyl-CoA => Malonyl-CoA. ATP + Acetyl-CoA + HCO3- <=> ADP + Orthophosphate + Malonyl-CoA (R00742, EC 6.4.1.2). Catalysed by acetyl-CoA carboxylase, biotin carboxylase subunit: accC1 (Cspa_c11690), accC2 (Cspa_c29310); acetyl-CoA carboxylase carboxyl transferase subunit alpha: accA1 (Cspa_c11710), accA2 (Cspa_c29330); acetyl-CoA carboxylase carboxyl transferase subunit beta: accD1 (Cspa_c11700), accD2 (Cspa_c29320); acetyl-CoA carboxylase biotin carboxyl carrier protein: accB1 (Cspa_c11670), accB2 (Cspa_c29300).
2-Hydroxybutanoic acid <=> 2-Oxobutanoate. 2-Hydroxybutanoic acid + NAD+ <=> 2-Oxobutanoate + NADH + H+ (R01000, EC 1.1.1.27). Catalysed by L-lactate dehydrogenase: ldh1 (Cspa_c10970), ldh2 (Cspa_c35710), ldh3 (Cspa_c55730).
Glycerone phosphate => Methylglyoxal. Glycerone phosphate <=> Methylglyoxal + Orthophosphate (R01016, EC 4.2.3.3). Catalysed by methylglyoxal synthase: mgsA (Cspa_c00400).
Propane-1,2-diol <=> (S)-Lactaldehyde. Propane-1,2-diol + NAD+ <=> (S)-Lactaldehyde + NADH + H+ (R02257, EC 1.1.1.77). Catalysed by lactaldehyde reductase: fucO (Cspa_c38150).
Propanal => Propanoyl-CoA. Propanal + NAD+ + CoA <=> Propanoyl-CoA + NADH + H+ (R09097, EC 1.2.1.87). Catalysed by propionaldehyde dehydrogenase: eutE (Cspa_c21450), Cspa_c56880.
(S)-Lactate <=> Lactoyl-CoA. Lactoyl-CoA + Propanoate <=> (S)-Lactate + Propanoyl-CoA (R01449, EC 2.8.3.1). Catalysed by propionate CoA-transferase: Cspa_c20850, Cspa_c38280.
